Transport reactions in Capra hircus (part 17 of 20)
Subsystem of 9925 (GEMsforTrophicLevels), a genome-scale metabolic model of Capra hircus. It holds 4160 reactions and 635 genes.

reaction | equation | compartment | EC | gene rule | PMID
CE4968tm: Isovalerylglycine Transport, Mitochondrial | isovalerylglycine [mitochondria] -> isovalerylglycine [cytosol] | several | - | - | -
ACTYRtc: Transport of N-Acetyl-Tyrosine into Cytosol | N-Acetyl-Tyrosine [mitochondria] -> N-Acetyl-Tyrosine [cytosol] | several | - | - | 7705801, 2507878, 11005799
ACTYRte: Secretion of N-Acetyl-Tyrosine | N-Acetyl-Tyrosine [cytosol] -> N-Acetyl-Tyrosine [extracellular] | several | - | - | 7705801, 2507878, 11005799
SUCACETOte: Transport of Succinylacetone | Succinylacetone [cytosol] -> Succinylacetone [extracellular] | several | - | - | -
NACVANALAtm: Transport of Acetyl-Vanilalanine | N-Acetylvanilalanine [mitochondria] -> N-Acetylvanilalanine [cytosol] | several | - | - | -
NACVANALAte: Secretion of Acetyl-Vanilalanine | N-Acetylvanilalanine [cytosol] -> N-Acetylvanilalanine [extracellular] | several | - | - | -
VANILLACte: Secretion of Vanil-Lactate | Vanil-Lactate [cytosol] -> Vanil-Lactate [extracellular] | several | - | - | -
2H3MVte: Transport of 2-Hydroxy-3-Methyl-Valerate | 2-Hydroxy-3-Methyl-Valerate [cytosol] <-> 2-Hydroxy-3-Methyl-Valerate [extracellular] | several | - | - | -
2HIVte: Transport of 2-Hydroxy-Isovalerate | 2-Hydroxy-Isovalerate [cytosol] <-> 2-Hydroxy-Isovalerate [extracellular] | several | - | - | -
2M3HBUtm: Transport of 2-Methyl-3-Hydroxy-Butyrate, Mitochondrial | 2-Methyl-3-Hydroxy-Butyrate [mitochondria] -> 2-Methyl-3-Hydroxy-Butyrate [cytosol] | several | - | - | -
2M3HBUte: Transport of 2-Methyl-3-Hydroxy-Butyrate, Extracellular | 2-Methyl-3-Hydroxy-Butyrate [cytosol] -> 2-Methyl-3-Hydroxy-Butyrate [extracellular] | several | - | - | -
2M3OVACtm: Transport of 2-Methyl-3-Oxo-Valerate, Mitochondrial | 2-Methyl-3-Oxo-Valerate [mitochondria] -> 2-Methyl-3-Oxo-Valerate [cytosol] | several | - | - | -
2M3HVACte: Transport of 2-Methyl-3-Hydroxy-Valerate | 2-Methyl-3-Hydroxy-Valerate [cytosol] -> 2-Methyl-3-Hydroxy-Valerate [extracellular] | several | - | - | -
3H3MGLTte: Transport of 3-Hydroxy-3-Methyl-Glutarate | 3-Hydroxy-3-Methyl-Glutarate [cytosol] -> 3-Hydroxy-3-Methyl-Glutarate [extracellular] | several | - | - | -
3MGLUTACtm: Transport of 3-Methyl-Glutaconate, Mitochondrial | 3-Methyl-Glutaconate [mitochondria] -> 3-Methyl-Glutaconate [cytosol] | several | - | - | -
3MGLUTACte: Transport of 3-Methyl-Glutaconate, Extracellular | 3-Methyl-Glutaconate [cytosol] -> 3-Methyl-Glutaconate [extracellular] | several | - | - | -
3MGLUTRte: Transport of 3-Methyl-Glutarate | 3-Methyl-Glutarate [cytosol] -> 3-Methyl-Glutarate [extracellular] | several | - | - | -
PPIOGLYtm: Transport of Propionyl-Glycine, Mitochondrial | Propionyl-Glycine [mitochondria] -> Propionyl-Glycine [cytosol] | several | - | - | -
PPIOGLYte: Transport of Propionyl-Glycine, Extracellular | Propionyl-Glycine [cytosol] -> Propionyl-Glycine [extracellular] | several | - | - | -
MVLACte: Transport of Mevalonate-Lactone | Mevalonate-Lactone [cytosol] -> Mevalonate-Lactone [extracellular] | several | - | - | 11522061
TIGGLYtm: Transport of Tiglylglycine, Mitochondrial | Tiglyl Glycine [mitochondria] -> Tiglyl Glycine [cytosol] | several | - | - | -
TIGGLYte: Transport of Tiglylglycine, Extracellular | Tiglyl Glycine [cytosol] -> Tiglyl Glycine [extracellular] | several | - | - | -
3OHGLUTACtm: Transport of 3-Hydroxy-Glutarate, Mitochondrial | 3-Hydroxy-Glutarate [mitochondria] -> 3-Hydroxy-Glutarate [cytosol] | several | - | - | 16573641, 18348873, 16111821
3OHGLUTACte: Transport of 3-Hydroxy-Glutarate, Extracellular | 3-Hydroxy-Glutarate [cytosol] -> 3-Hydroxy-Glutarate [extracellular] | several | - | - | 16573641, 18348873, 16111821
GLUTCONtm: Transport of Glutaconate, Mitochondrial | Glutaconate [mitochondria] -> Glutaconate [cytosol] | several | - | - | 15922108
GLUTCONte: Transport of Glutaconate, Extracellular | Glutaconate [cytosol] -> Glutaconate [extracellular] | several | - | - | 15922108
3HIVActm: Transport of 3-Hydroxy-Isovalerate, Mitochondrial | 3-Hydroxyisovaleric Acid [mitochondria] -> 3-Hydroxyisovaleric Acid [cytosol] | several | - | - | 4684367, 7116632
3HIVActe: Transport of 3-Hydroxy-Isovalerate, Extracellular | 3-Hydroxyisovaleric Acid [cytosol] -> 3-Hydroxyisovaleric Acid [extracellular] | several | - | - | 4684367, 7116632
3HADPACtxc: Transport of 3-Hydroxy-Adipate, Peroxisomal | 3-Hydroxy-Adipate [peroxisome] -> 3-Hydroxy-Adipate [cytosol] | several | - | - | 2739576
3HADPACte: Transport of 3-Hydroxy-Adipate, Extracellular | 3-Hydroxy-Adipate [cytosol] -> 3-Hydroxy-Adipate [extracellular] | several | - | - | 2739576
3OHSEBACtxc: Transportof 3-Hydroxy-Sebacic Acid, Peroxisomal | 3-Hydroxy-Sebacic Acid [peroxisome] -> 3-Hydroxy-Sebacic Acid [cytosol] | several | - | - | 8295400, 14708889, 1444166
3OHSEBACte: Transport of 3-Hydroxy-Sebacic Acid, Extracellular | 3-Hydroxy-Sebacic Acid [cytosol] -> 3-Hydroxy-Sebacic Acid [extracellular] | several | 2.3.1.1 | - | 8295400, 14708889, 1444166
3OHSUBACtxc: Transport of 3-Hydoxy-Suberic Acid, Peroxisomal | 3-Hydoxy-Suberic Acid [peroxisome] -> 3-Hydoxy-Suberic Acid [cytosol] | several | - | - | 2001377
3OHSUBACte: Transport of 3-Hydoxy-Suberic Acid, Extracellular | 3-Hydoxy-Suberic Acid [cytosol] -> 3-Hydoxy-Suberic Acid [extracellular] | several | - | - | 2001377
5OHHEXAte: Transport of 5-Hydroxy-Hexanoate, Extracellular | 5-Hydroxyhexanoic Acid [cytosol] -> 5-Hydroxyhexanoic Acid [extracellular] | several | 2.6.1.2 | - | 8371066
7OHOCTAte: Transport of 7-Hydroxy-Octanoate, Extracellular | 7-Hydroxy-Octanoate [cytosol] -> 7-Hydroxy-Octanoate [extracellular] | several | - | - | 8799296, 2094705
ETHMALACte: Transport of Ethylmalonic Acid | Ethylmalonic Acid [cytosol] -> Ethylmalonic Acid [extracellular] | several | - | - | 500826, 8283379, 22133302, 8725270
HEXGLYte: Transport of Hexanoyl-Glycine | Hexanoyl-Glycine [cytosol] -> Hexanoyl-Glycine [extracellular] | several | - | - | 500826, 8283379, 22133302, 8725270
METHSUCCte: Transport of Methyl-Succinate | Methyl-Succinate [cytosol] -> Methyl-Succinate [extracellular] | several | - | - | 8799296, 2094705
SUBGLYte: Transport of Suberyl-Glycine | Suberyl-Glycine [cytosol] -> Suberyl-Glycine [extracellular] | several | - | - | 2775902, 947635
4OHBUTtmc: Transport of 4-Hydroxy-Butyrate, Mitochondrial | 4-Hydroxy-Butyrate [mitochondria] -> 4-Hydroxy-Butyrate [cytosol] | several | - | - | 9553943, 3126356
4OHBUTtce: Transport of 4-Hydroxy-Butyrate, Extracellular | 4-Hydroxy-Butyrate [cytosol] -> 4-Hydroxy-Butyrate [extracellular] | several | - | - | 9553943, 3126356
AK2LGCHOLABCt: 1-Alkyl 2-Acylglycerol 3-Phosphocholine Transport | 1-alkyl-2-lysoglycerol-3-phosphocholine [cytosol] + ATP [cytosol] + H2O [cytosol] -> 1-alkyl-2-lysoglycerol-3-phosphocholine [extracellular] + ADP [cytosol] + H+ [cytosol] + Pi [cytosol] | several | 3.6.3.44, 3.6.3.1 | ATP10A or ABCB4 or ATP8B1 or ATP8B2 or ABCA1 | 9070263, 11355874, 25947375
PAFABCt: Transport of 1-Alkyl 2-Acteylglycerol 3-Phosphocholine | 2-acetyl-1-alkyl-sn-glycero-3-phosphocholine [cytosol] + ATP [cytosol] + H2O [cytosol] -> 2-acetyl-1-alkyl-sn-glycero-3-phosphocholine [extracellular] + ADP [cytosol] + H+ [cytosol] + Pi [cytosol] | several | 3.6.3.44, 3.6.3.1 | ATP10A or ABCB4 or ATP8B1 or ATP8B2 or ABCA1 | 9070263, 11355874, 25947375
SPHMYLN_HsSECt: Transport of Sphingomyeline | SM pool [cytosol] -> SM pool [extracellular] | several | - | - | -
DIGALSGALSIDEATPte: Extracellular Transport of Digalactosylceramidesulfate, Active Transport | ATP [cytosol] + digalactosylceramidesulfate [cytosol] + H2O [cytosol] -> ADP [cytosol] + digalactosylceramidesulfate [extracellular] + H+ [cytosol] + Pi [cytosol] | several | 3.6.3.44 | LOC102174202 or ABCC1 or ABCB1 or LOC106502019 | -
SPHMYLN_HsATPte: Extracellular Transport of Sphingomyeline, Active Transport | ATP [cytosol] + H2O [cytosol] + SM pool [cytosol] -> ADP [cytosol] + H+ [cytosol] + Pi [cytosol] + SM pool [extracellular] | several | 3.6.3.44 | LOC102174202 or ABCC1 or ABCB1 or LOC106502019 | -
2HYDOGte: Transport of 2-Hydroxy-Glutarate, Extracellular | 2-Hydroxy-Glutarate [cytosol] -> 2-Hydroxy-Glutarate [extracellular] | several | - | - | 16573641
GLUTARte: Transport of Glutarate, Extracellular | Glutarate [cytosol] -> Glutarate [extracellular] | several | - | - | -
THEXDDtm: Transport of 7Z, 10Z-Hexadecadienoic Acid into Cytosol | 7Z,10Z-Hexadecadienoic Acid [mitochondria] + H+ [inner mitochondria] -> H+ [mitochondria] + 7Z,10Z-Hexadecadienoic Acid [cytosol] | several | - | UCP1 | 20388489, 18628202, 11446442, 10428973
THEXDDte: Transport of 7Z, 10Z-Hexadecadienoic Acid into Extracellular Space | ATP [cytosol] + H2O [cytosol] + 7Z,10Z-Hexadecadienoic Acid [cytosol] -> ADP [cytosol] + H+ [cytosol] + Pi [cytosol] + 7Z,10Z-Hexadecadienoic Acid [extracellular] | several | - | - | 24653705, 9831619, 5555776, 23104810
HEXDTRtm: Transport of 7, 10, 13-Hexadecatrienoic Acid into Cytosol | (Z,Z,Z)-7,10,13-Hexadecatrienoic Acid [mitochondria] + H+ [inner mitochondria] -> H+ [mitochondria] + (Z,Z,Z)-7,10,13-Hexadecatrienoic Acid [cytosol] | several | - | UCP1 | 20388489, 18628202, 11446442, 10428973
HEXDTRte: Transport of 7, 10, 13-Hexadecatrienoic Acid into Extracellular Space | ATP [cytosol] + H2O [cytosol] + (Z,Z,Z)-7,10,13-Hexadecatrienoic Acid [cytosol] -> ADP [cytosol] + H+ [cytosol] + Pi [cytosol] + (Z,Z,Z)-7,10,13-Hexadecatrienoic Acid [extracellular] | several | - | - | 24653705, 9831619, 5555776, 23104810
HPDECEtm: Transport of Trans-Delta-2-Heptadecanoic Acid, Mitochondrial | Trans-Delta-2-Heptadecanoic Acid [mitochondria] + H+ [inner mitochondria] -> H+ [mitochondria] + Trans-Delta-2-Heptadecanoic Acid [cytosol] | several | - | UCP1 | 20388489, 18628202, 11446442, 10428973
HPDECEte: Transport of Trans-Delta-2-Heptadecanoic Acid, Extracellular | ATP [cytosol] + H2O [cytosol] + Trans-Delta-2-Heptadecanoic Acid [cytosol] -> ADP [cytosol] + H+ [cytosol] + Pi [cytosol] + Trans-Delta-2-Heptadecanoic Acid [extracellular] | several | - | - | 24653705, 9831619, 5555776, 23104810
EIC21114TRte: Transport of Trans, Cis, Cis-2, 11, 14-Eicosatrienoic Acid | ATP [cytosol] + H2O [cytosol] + Trans,Cis,Cis-2,11,14-Eicosatrienoic Acid [cytosol] -> ADP [cytosol] + H+ [cytosol] + Pi [cytosol] + Trans,Cis,Cis-2,11,14-Eicosatrienoic Acid [extracellular] | several | - | - | -
5EIPENCtm: Transport of 5, 8, 11, 14, 17-Eicosapentenoic Acid, Mitochondrial | 5,8,11,14,17-Eicosapentenoic Acid [mitochondria] + H+ [inner mitochondria] -> H+ [mitochondria] + 5,8,11,14,17-Eicosapentenoic Acid [cytosol] | several | - | UCP1 | 20388489, 18628202, 11446442, 10428973
5EIPENCte: Transport of 5, 8, 11, 14, 17-Eicosapentenoic Acid, Extracellular Space | ATP [cytosol] + H2O [cytosol] + 5,8,11,14,17-Eicosapentenoic Acid [cytosol] -> ADP [cytosol] + H+ [cytosol] + Pi [cytosol] + 5,8,11,14,17-Eicosapentenoic Acid [extracellular] | several | - | - | 24653705, 9831619, 5555776, 23104810
ANDRSTNDNte: Transport of Androst-4-Ene-3, 17-Dione, Extracellular | 4-androstene-3,17-dione [cytosol] + ATP [cytosol] + H2O [cytosol] -> ADP [cytosol] + H+ [cytosol] + Pi [cytosol] + 4-androstene-3,17-dione [extracellular] | several | - | LOC102174202 or ABCB1 or LOC106502019 | 15290871
CE2209te: Transport of 5Alpha-Androstane-3Alpha, 17Beta-Diol, Extracellular | 5alpha-androstane-3alpha,17beta-diol [cytosol] + ATP [cytosol] + H2O [cytosol] -> ADP [cytosol] + H+ [cytosol] + Pi [cytosol] + 5alpha-androstane-3alpha,17beta-diol [extracellular] | several | - | LOC102174202 or ABCB1 or LOC106502019 | 15290871
C05301te: Transport of 2-Hydroxyestradiol-17Beta, Extracellular | 2-hydroxyestradiol-17beta [cytosol] + ATP [cytosol] + H2O [cytosol] -> ADP [cytosol] + H+ [cytosol] + Pi [cytosol] + 2-hydroxyestradiol-17beta [extracellular] | several | - | LOC102174202 or ABCB1 or LOC106502019 | 15290871
C05299te: Transport of 2-Methoxyestrone, Extracellular | 2-methoxyestrone [cytosol] + ATP [cytosol] + H2O [cytosol] -> ADP [cytosol] + H+ [cytosol] + Pi [cytosol] + 2-methoxyestrone [extracellular] | several | - | LOC102174202 or ABCB1 or LOC106502019 | 15290871
C05302te: Transport of 2-Methoxyestradiol-17Beta, Extracellular | 2-methoxyestradiol-17beta [cytosol] + ATP [cytosol] + H2O [cytosol] -> ADP [cytosol] + H+ [cytosol] + Pi [cytosol] + 2-methoxyestradiol-17beta [extracellular] | several | - | LOC102174202 or ABCB1 or LOC106502019 | 15290871
CE5072te: Transport of 21-Hydroxyallopregnanolone, Extracellular | 21-hydroxyallopregnanolone [cytosol] + ATP [cytosol] + H2O [cytosol] -> ADP [cytosol] + H+ [cytosol] + Pi [cytosol] + 21-hydroxyallopregnanolone [extracellular] | several | - | LOC102174202 or ABCB1 or LOC106502019 | 15290871
11DOCRTSLte: Transport of 11-Deoxycortisol, Extracellular | 11-deoxycortisol [cytosol] + ATP [cytosol] + H2O [cytosol] -> ADP [cytosol] + H+ [cytosol] + Pi [cytosol] + 11-deoxycortisol [extracellular] | several | - | LOC102174202 or ABCB1 or LOC106502019 | 15290871
11DOCRTSTRNte: Transport of 11-Deoxycorticosterone, Extracellular | 11-deoxycorticosterone [cytosol] + ATP [cytosol] + H2O [cytosol] -> ADP [cytosol] + H+ [cytosol] + Pi [cytosol] + 11-deoxycorticosterone [extracellular] | several | - | LOC102174202 or ABCB1 or LOC106502019 | 15290871
PRGNLONEte: Transport of Pregnenolone, Extracellular | ATP [cytosol] + H2O [cytosol] + pregnenolone [cytosol] -> ADP [cytosol] + H+ [cytosol] + Pi [cytosol] + pregnenolone [extracellular] | several | - | LOC102174202 or ABCB1 or LOC106502019 | 15290871
CE2211te: Transport of Allopregnanolone, Extracellular | allopregnanolone [cytosol] + ATP [cytosol] + H2O [cytosol] -> ADP [cytosol] + H+ [cytosol] + Pi [cytosol] + allopregnanolone [extracellular] | several | - | LOC102174202 or ABCB1 or LOC106502019 | 15290871
17AHPRGSTRNte: Transport of 17Alpha-Hydroxyprogesterone, Extracellular | 17alpha-hydroxyprogesterone [cytosol] + ATP [cytosol] + H2O [cytosol] -> ADP [cytosol] + H+ [cytosol] + Pi [cytosol] + 17alpha-hydroxyprogesterone [extracellular] | several | - | LOC102174202 or ABCB1 or LOC106502019 | 15290871
17AHPRGNLONEte: Transport of 17Alpha-Hydroxypregnenolone, Extracellular | 17alpha-hydroxypregnenolone [cytosol] + ATP [cytosol] + H2O [cytosol] -> ADP [cytosol] + H+ [cytosol] + Pi [cytosol] + 17alpha-hydroxypregnenolone [extracellular] | several | - | LOC102174202 or ABCB1 or LOC106502019 | 15290871
C03681te: Transport of 5Alpha-Pregnane-3, 20-Dione, Extracellular | 5alpha-pregnane-3,20-dione [cytosol] + ATP [cytosol] + H2O [cytosol] -> ADP [cytosol] + H+ [cytosol] + Pi [cytosol] + 5alpha-pregnane-3,20-dione [extracellular] | several | - | LOC102174202 or ABCB1 or LOC106502019 | 15290871
PRGNLONESte: Transport of Pregnenolone Sulfate, Extracellular | ATP [cytosol] + H2O [cytosol] + pregnenolone sulfate [cytosol] -> ADP [cytosol] + H+ [cytosol] + Pi [cytosol] + pregnenolone sulfate [extracellular] | several | - | LOC102174202 or ABCB1 or LOC106502019 | 15290871
CE1352te: Transport of 17Alpha-Hydroxypregnenolone Sulfate, Extracellular | 17alpha-hydroxypregnenolone sulfate [cytosol] + ATP [cytosol] + H2O [cytosol] -> ADP [cytosol] + H+ [cytosol] + Pi [cytosol] + 17alpha-hydroxypregnenolone sulfate [extracellular] | several | - | LOC102174202 or ABCB1 or LOC106502019 | 15290871
CE2006te: Transport (ATP-Dependent) into Extracellular Space | 4-hydroxy-2-nonenal [cytosol] + ATP [cytosol] + H2O [cytosol] -> ADP [cytosol] + H+ [cytosol] + Pi [cytosol] + 4-hydroxy-2-nonenal [extracellular] | several | 3.6.3.44 | ABCC1 | 17121932
GLCRt1: Transport by Glut-5 Transporter into Extracellular Space | D-glucarate [extracellular] <-> D-glucarate [cytosol] | several | - | LOC102178379 or LOC106501911 | 23084044
2HYOXPLCte: 2-Hydroxyphenylacetate Proton Symport, Cytosol | 2-hydroxyphenylacetate [cytosol] + H+ [cytosol] <-> H+ [extracellular] + 2-hydroxyphenylacetate [extracellular] | several | 3.6.3.44 | SLC16A1 or LOC102181743 | 15686408
N8ASPMDte: N (8)-Acetylspermidinium Transport, Cytosol | N8-acetylspermidine [cytosol] <-> N8-acetylspermidine [extracellular] | several | - | LOC102183874 | 23851697
MHISTAte: Facilitated Diffusion Through Uniport Oct1 into Extracellular Space | N-methylhistamine [cytosol] <-> N-methylhistamine [extracellular] | several | 3.6.3.44 | SLC22A3 | 12883891, 16648665
CE4890te2: Facilitated Diffusion Through Uniport Oct2 into Extracellular Space | N-methylsalsolinol [cytosol] <-> N-methylsalsolinol [extracellular] | several | - | SLC22A2 | 17460754
CE4890te: Transport by Pmat Transporter into Extracellular Space | H+ [cytosol] + N-methylsalsolinol [cytosol] <-> H+ [extracellular] + N-methylsalsolinol [extracellular] | several | 3.6.3.44 | SLC29A4 | 26376205
C09642te: Facilitated Diffusion Through Uniport Oct2 into Extracellular Space | salsolinol [cytosol] <-> salsolinol [extracellular] | several | 3.6.3.44 | SLC22A2 | 17460754
2OBUTt: Transport by Monocarboxylate Transporter-2 into Extracellular Space | H+ [extracellular] + 2-oxobutyrate [extracellular] <-> 2-oxobutyrate [cytosol] + H+ [cytosol] | several | - | SLC16A7 | 9786900
HMR_5348 | 2-oxobutyrate [cytosol] + H+ [cytosol] -> 2-oxobutyrate [mitochondria] + H+ [mitochondria] | several | - | SLC16A3 or SLC16A8 or SLC16A7 or SLC16A1 or SLC16A6 or LOC102181743 or SLC16A5 or SLC16A4 | 12107270, 12739169, 12829793, 17245649, 18375207, 8476015, 8557697, 9786900
HMR_5349 | 2-oxobutyrate [mitochondria] + H+ [inner mitochondria] -> 2-oxobutyrate [cytosol] + H+ [mitochondria] | several | - | SLC16A3 or SLC16A8 or SLC16A7 or SLC16A1 or SLC16A6 or LOC102181743 or SLC16A5 or SLC16A4 | 17603022, 6240978, 7876265
PPP9ABCte: Transport by ABCg2 into Extracellular Space | ATP [cytosol] + H2O [cytosol] + protoporphyrin [cytosol] -> ADP [cytosol] + H+ [cytosol] + Pi [cytosol] + protoporphyrin [extracellular] | several | 3.6.3.44 | ABCG2 | 20705604
TYMte2: Tyraminium Proton Symport, Cytosol | H+ [cytosol] + tyramine [cytosol] <-> H+ [extracellular] + tyramine [extracellular] | several | 3.6.3.44 | SLC29A4 | 16099839
TYMte: Tyraminium Transport, Cytosol | tyramine [cytosol] <-> tyramine [extracellular] | several | 3.6.3.44 | SLC22A2 or LOC102183874 or SLC22A3 | 16722235
TRYPTAte: Tryptaminium Transport, Cytosol | H+ [cytosol] + tryptamine [cytosol] <-> H+ [extracellular] + tryptamine [extracellular] | several | - | SLC29A4 | 16099839, 22396231
SELMETHte: Transport in via Sodium Symport into Extracellular Space | Na+ [extracellular] + selenomethionine [extracellular] -> Na+ [cytosol] + selenomethionine [cytosol] | several | - | (CLTRN and SLC6A19) or (SLC6A19 and ACE2) or SLC38A1 or SLC38A2 or SLC22A5 | 2723818
SELMETHt2e: Assumed Passive Diffusion into Extracellular Space | selenomethionine [extracellular] <-> selenomethionine [cytosol] | several | - | - | -
CE7085te: Transport (ATP-Dependent) into Extracellular Space | 5(S)-HEPE [cytosol] + ATP [cytosol] + H2O [cytosol] -> ADP [cytosol] + H+ [cytosol] + Pi [cytosol] + 5(S)-HEPE [extracellular] | several | - | ABCC1 or ENSCHIG00000016633 | 18353444, 23945567
CE7096te: Transport (ATP-Dependent) into Extracellular Space | 5,15-DiHETE [cytosol] + ATP [cytosol] + H2O [cytosol] -> ADP [cytosol] + H+ [cytosol] + Pi [cytosol] + 5,15-DiHETE [extracellular] | several | 3.6.3.44 | ABCC1 or ENSCHIG00000016633 | 18353444, 23945567
CE4877te: Transport (ATP-Dependent) into Extracellular Space | 15-deoxy-prostaglandin J2 [cytosol] + ATP [cytosol] + H2O [cytosol] -> ADP [cytosol] + H+ [cytosol] + Pi [cytosol] + 15-deoxy-prostaglandin J2 [extracellular] | several | - | ABCC1 or ENSCHIG00000016633 | 12835412, 18353444
CE1447te: Transport (ATP-Dependent) into Extracellular Space | 11-dehydro-thromboxane B2 [cytosol] + ATP [cytosol] + H2O [cytosol] -> ADP [cytosol] + H+ [cytosol] + Pi [cytosol] + 11-dehydro-thromboxane B2 [extracellular] | several | 3.6.3.44 | ABCC1 or ENSCHIG00000016633 | 12835412, 18353444
CE2705t: Transport by Ent1/Ent2 into Extracellular Space | quinonoid dihydrobiopterin [extracellular] <-> quinonoid dihydrobiopterin [cytosol] | several | - | SLC29A1 or SLC29A2 | 20956085
SPHS1Pt2e: Export Mediated by ATP Binding Cassette (ABC) Transporters | ATP [cytosol] + H2O [cytosol] + sphingosine-1-phosphate [cytosol] -> ADP [cytosol] + H+ [cytosol] + Pi [cytosol] + sphingosine-1-phosphate [extracellular] | several | 3.6.3.44 | ABCC1 or ABCA1 | -
13DAMPPte: Facilitated Diffusion Through Uniport Octs Transporters into Extracellular Space | 1,3-diaminopropane [cytosol] <-> 1,3-diaminopropane [extracellular] | several | - | SLC22A2 or LOC102183874 or SLC22A3 | 23458604, 21128598
34DHPHAte: (3, 4-Dihydroxyphenyl)Acetate (Dopac) Transport, Cytosol | 3,4-dihydroxyphenylacetate [cytosol] <-> 3,4-dihydroxyphenylacetate [extracellular] | several | - | SLC22A8 or LOC108633287 | 14737013
34DHOXMANDte: 3, 4-Dihydroxymandelate Transport, Cytosol | 3,4-dihydroxymandelate [cytosol] <-> 3,4-dihydroxymandelate [extracellular] | several | - | SLC22A8 or LOC108633287 | 14737013
CE6205te: 5-Methoxytryptophol Transport, Cytosol | 5-methoxytryptophol [cytosol] <-> 5-methoxytryptophol [extracellular] | several | - | SLC22A8 or LOC108633287 | 14737013
ISOBUTtm: Transport of Isobutyrylglycine into Cytosol | isobutyrylglycine [mitochondria] -> isobutyrylglycine [cytosol] | several | - | - | 20836999
ISOBUTte: Transport of Isobutyrylglycine into Extracellular Space | isobutyrylglycine [cytosol] -> isobutyrylglycine [extracellular] | several | 3.1.2.2 | - | 20836999
NACCYStm: Transport of N-Acetyl-L-Cysteine into Cytosol | N-acetyl-L-cysteine [mitochondria] <-> N-acetyl-L-cysteine [cytosol] | several | - | - | -
NACCYSte: Transport of N-Acetyl-L-Cysteine into Extracellular Space | N-acetyl-L-cysteine [cytosol] <-> N-acetyl-L-cysteine [extracellular] | several | - | - | -
T4HCINNMtm: Transport of Trans-4-Coumarate, Mitochondrial | 4-coumarate [mitochondria] <-> 4-coumarate [cytosol] | several | - | - | -
4HBZte: Transport of 4-Hydroxybenzoate, Extracellular Space | 4-hydroxybenzoate [cytosol] -> 4-hydroxybenzoate [extracellular] | several | - | - | -
SUCSALtm: Transport of Succinic Semialdehyde, Mitochondrial | succinate semialdehyde [mitochondria] <-> succinate semialdehyde [cytosol] | several | - | - | -
SUCSALte: Transport of Succinic Semialdehyde, Extracellular Space | succinate semialdehyde [cytosol] <-> succinate semialdehyde [extracellular] | several | 3.1.2.2 | - | -
CE7081tr: Transport of 15(R)-HEPE, Endoplasmatic Reticulum, Active Transport | 15(R)-HEPE [endoplasmic reticulum] + ATP [endoplasmic reticulum] + H2O [endoplasmic reticulum] -> 15(R)-HEPE [cytosol] + ADP [endoplasmic reticulum] + H+ [endoplasmic reticulum] + Pi [endoplasmic reticulum] | several | - | - | 24653705, 9831619, 5555776, 23104810
CE7081tm: Transport of 15(R)-HEPE, Extracellular Space, Active Transport | 15(R)-HEPE [cytosol] + ATP [cytosol] + H2O [cytosol] -> ADP [cytosol] + H+ [cytosol] + Pi [cytosol] + 15(R)-HEPE [extracellular] | several | 3.1.2.2 | - | 24653705, 9831619, 5555776, 23104810
EGMEtr: Transport of Succinic Semialdehyde, Mitochondrial | ecgonine-methyl ester [endoplasmic reticulum] <-> ecgonine-methyl ester [cytosol] | several | - | - | -
EGMEte: Transport of Succinic Semialdehyde, Extracellular Space | ecgonine-methyl ester [cytosol] <-> ecgonine-methyl ester [extracellular] | several | - | - | -
12HARACHDtr: Transport of 12 Hydroxy Arachidonic Acid, Endoplasmatic Reticulum, Active Transport | 12-hydroxy-arachidonate [endoplasmic reticulum] + ATP [endoplasmic reticulum] + H2O [endoplasmic reticulum] -> ADP [endoplasmic reticulum] + H+ [endoplasmic reticulum] + Pi [endoplasmic reticulum] + 12-hydroxy-arachidonate [cytosol] | several | - | - | 9831619, 5555776, 23104810
12HARACHDte: Transport of 12 Hydroxy Arachidonic Acid, Extracellular Space, Active Transport | ATP [cytosol] + H2O [cytosol] + 12-hydroxy-arachidonate [cytosol] -> ADP [cytosol] + H+ [cytosol] + Pi [cytosol] + 12-hydroxy-arachidonate [extracellular] | several | - | - | 9831619, 5555776, 23104810
18HARACHDtr: Transport of 18 Hydroxy Arachidonic Acid, Endoplasmatic Reticulum, Active Transport | 18-hydroxy-arachidonate [endoplasmic reticulum] + ATP [endoplasmic reticulum] + H2O [endoplasmic reticulum] -> ADP [endoplasmic reticulum] + H+ [endoplasmic reticulum] + Pi [endoplasmic reticulum] + 18-hydroxy-arachidonate [cytosol] | several | - | - | 9831619, 5555776, 23104810
18HARACHDte: Transport of 18 Hydroxy Arachidonic Acid, Extracellular Space, Active Transport | ATP [cytosol] + H2O [cytosol] + 18-hydroxy-arachidonate [cytosol] -> ADP [cytosol] + H+ [cytosol] + Pi [cytosol] + 18-hydroxy-arachidonate [extracellular] | several | - | - | 9831619, 5555776, 23104810
SQLtr: Transport of Squalene, Endoplasmatic Reticulum, within Chylomicron | squalene [endoplasmic reticulum] -> squalene [cytosol] | several | - | - | 10998465
SQLte: Transport of Squalene, Extracellular Space, within Chylomicron | squalene [cytosol] -> squalene [extracellular] | several | - | - | 10998465
5G2OXPTtx: Transport of 5-Guanidino-2-Oxopentanoic Acid, Peroxisomal | 5-guanidino-2-oxopentanoate [peroxisome] <-> 5-guanidino-2-oxopentanoate [cytosol] | several | - | - | -
5G2OXPTte: Transport of 5-Guanidino-2-Oxopentanoic Acid, Extracellular | 5-guanidino-2-oxopentanoate [cytosol] <-> 5-guanidino-2-oxopentanoate [extracellular] | several | - | - | -
DHEAte: Transport of 3Beta-Hydroxyandrost-5-En-17-One | ATP [cytosol] + dehydroepiandrosterone [cytosol] + H2O [cytosol] -> ADP [cytosol] + H+ [cytosol] + Pi [cytosol] + dehydroepiandrosterone [extracellular] | several | - | - | 15448171
EANDRSTRNtr: Transport of 16Alpha-Hydroxydehydroepiandrosterone, Endoplasmatic Reticulum | 16alpha-hydroxydehydroepiandrosterone [endoplasmic reticulum] + ATP [cytosol] + H2O [cytosol] -> ADP [cytosol] + H+ [cytosol] + Pi [cytosol] + 16alpha-hydroxydehydroepiandrosterone [cytosol] | several | - | - | 15290871
EANDRSTRNte: Transport of 16Alpha-Hydroxydehydroepiandrosterone, Extracellular | ATP [cytosol] + H2O [cytosol] + 16alpha-hydroxydehydroepiandrosterone [cytosol] -> ADP [cytosol] + H+ [cytosol] + Pi [cytosol] + 16alpha-hydroxydehydroepiandrosterone [extracellular] | several | - | LOC102174202 or ABCB1 or LOC106502019 | 15290871
ANDRSTANDRtr: Transport of 5Alpha-Androstane-3, 17-Dione, Endoplasmatic Reticulum | 5alpha-androstane-3,17-dione [endoplasmic reticulum] + ATP [cytosol] + H2O [cytosol] -> 5alpha-androstane-3,17-dione [cytosol] + ADP [cytosol] + H+ [cytosol] + Pi [cytosol] | several | - | - | 15290871
ANDRSTANDRte: Transport of 5Alpha-Androstane-3, 17-Dione, Extracellular | 5alpha-androstane-3,17-dione [cytosol] + ATP [cytosol] + H2O [cytosol] -> ADP [cytosol] + H+ [cytosol] + Pi [cytosol] + 5alpha-androstane-3,17-dione [extracellular] | several | - | LOC102174202 or ABCB1 or LOC106502019 | 15290871
ESTRONEte: Transport of Estrone, Extracellular | ATP [cytosol] + estrone [cytosol] + H2O [cytosol] -> ADP [cytosol] + H+ [cytosol] + Pi [cytosol] + estrone [extracellular] | several | - | - | 15290871, 11105986
C05298te: Transport of 2-Hydroxyestrone, Extracellular | 2-hydroxyestrone [cytosol] + ATP [cytosol] + H2O [cytosol] -> ADP [cytosol] + H+ [cytosol] + Pi [cytosol] + 2-hydroxyestrone [extracellular] | several | - | - | 15290871, 11105986
HC02020tr: Transport of Cholesterol-Ester-Palm, Endoplasmatic Reticulum, within Lipoproteins | cholesterol-ester-palm [endoplasmic reticulum] -> cholesterol-ester-palm [cytosol] | several | - | - | 10998465
HC02020te: Transport of Cholesterol-Ester-Palm, Extracellular Space, within Lipoproteins | cholesterol-ester-palm [cytosol] -> cholesterol-ester-palm [extracellular] | several | - | - | 10998465
XOL24OHtr: Transport of (24S)-24-Hydroxycholesterol, Endoplasmatic Reticulum, within Lipoproteins | 24-hydroxycholesterol [endoplasmic reticulum] -> 24-hydroxycholesterol [cytosol] | several | - | - | 10998465
XOL24OHte: Transport of (24S)-24-Hydroxycholesterol, Extracellular Space, within Lipoproteins | 24-hydroxycholesterol [cytosol] -> 24-hydroxycholesterol [extracellular] | several | - | - | 10998465
XOL25OHtr: Transport of 25-Hydroxycholesterol, Endoplasmatic Reticulum, within Lipoproteins | 25-hydroxycholesterol [endoplasmic reticulum] -> 25-hydroxycholesterol [cytosol] | several | - | - | 10998465
XOL25OHte: Transport of 25-Hydroxycholesterol, Extracellular Space, within Lipoproteins | 25-hydroxycholesterol [cytosol] -> 25-hydroxycholesterol [extracellular] | several | - | - | 10998465
DSMSTEROLtr: Transport of Desmosterol, Endoplasmatic Reticulum, within Lipoproteins | desmosterol [endoplasmic reticulum] -> desmosterol [cytosol] | several | - | - | 10998465
DSMSTEROLte: Transport of Desmosterol, Extracellular Space, within Lipoproteins | desmosterol [cytosol] -> desmosterol [extracellular] | several | - | - | 10998465
3ITYR_Lte: Transport of 3-Iodo-L-Tyrosine | 3-iodo-L-tyrosine [cytosol] + Na+ [extracellular] <-> Na+ [cytosol] + 3-iodo-L-tyrosine [extracellular] | several | - | - | -
35DIODTYRte: Transport of 3, 5-Diiodo-L-Tyrosine | 3,5-diiodo-L-tyrosine [cytosol] + Na+ [extracellular] <-> Na+ [cytosol] + 3,5-diiodo-L-tyrosine [extracellular] | several | - | - | -
13_CIS_RETNte: Transport of 13-Cis-Retinoate | 13-cis-retinoate [cytosol] <-> 13-cis-retinoate [extracellular] | several | - | - | -
CE1617te: Transport of 9-Cis-Retinoate | 9-cis-retinoate [cytosol] <-> 9-cis-retinoate [extracellular] | several | - | - | -
HC00460te: 2, 5-Dihydroxybenzoate Diffusion, Cytosol | 2,5-dihydroxybenzoate [cytosol] <-> 2,5-dihydroxybenzoate [extracellular] | several | - | - | -
FNA5MOXAMte: Formyl-N-Acetyl-5-Methoxykynurenamine Diffusion, Cytosol | formyl-N-acetyl-5-methoxykynurenamine [cytosol] <-> formyl-N-acetyl-5-methoxykynurenamine [extracellular] | several | - | - | -
CE5643te: Peroxynitrite Diffusion, Cytosol | peroxynitrite [cytosol] <-> peroxynitrite [extracellular] | several | - | - | 19267456
CE1401te: Transport of HomocysteineThiolactone | homocysteine-thiolactone [cytosol] <-> homocysteine-thiolactone [extracellular] | several | - | - | 22406444
GLUCYSte: Transport (ATP-Dependent) into Extracellular Space | ATP [cytosol] + gamma-glutamyl-cysteine [cytosol] + H2O [cytosol] -> ADP [cytosol] + H+ [cytosol] + Pi [cytosol] + gamma-glutamyl-cysteine [extracellular] | several | - | - | 12897433
MELATNte: Melatonin Diffusion, Cytosol | melatonin [cytosol] -> melatonin [extracellular] | several | - | - | 15649735
6HOXMELATNte: 6-Hydroxymelatonin Diffusion, Cytosol | 6-hydroxymelatonin [cytosol] -> 6-hydroxymelatonin [extracellular] | several | - | - | -
C10164te: Assumed Passive Diffusion into Extracellular Space | picolinic acid [cytosol] <-> picolinic acid [extracellular] | several | - | - | -
C05767te: Assumed Passive Diffusion into Extracellular Space | uroporphyrin I [cytosol] <-> uroporphyrin I [extracellular] | several | - | - | -
PPBNGte: Assumed Passive Diffusion into Extracellular Space | porphobilinogen [cytosol] <-> porphobilinogen [extracellular] | several | - | - | -
12PPDRte: Assumed Passive Diffusion into Extracellular Space | propane-1,2-diol [cytosol] <-> propane-1,2-diol [extracellular] | several | - | - | -
AMETAMte: Assumed Passive Diffusion into Extracellular Space | S-adenosylmethioninamine [cytosol] <-> S-adenosylmethioninamine [extracellular] | several | - | - | 12031851
XYLULte: Assumed Passive Diffusion into Extracellular Space | L-xylulose [cytosol] <-> L-xylulose [extracellular] | several | - | - | -
XYLUDte: Assumed Passive Diffusion into Extracellular Space | D-xylulose [cytosol] <-> D-xylulose [extracellular] | several | - | - | -
GLCNte: Assumed Passive Diffusion into Extracellular Space | D-gluconic acid [cytosol] <-> D-gluconic acid [extracellular] | several | - | - | -
CE0737te: Assumed Passive Diffusion into Extracellular Space | malonic-dialdehyde [cytosol] <-> malonic-dialdehyde [extracellular] | several | - | - | 7132582
CH4Ste: Assumed Passive Diffusion into Extracellular Space | Methanethiol [cytosol] <-> Methanethiol [extracellular] | several | - | - | -
IM4ACte: Assumed Passive Diffusion into Extracellular Space | imidazole-4-acetate [extracellular] <-> imidazole-4-acetate [cytosol] | several | - | - | -
SPHGNte: Passive Diffusion into Extracellular Space | sphinganine [extracellular] <-> sphinganine [cytosol] | several | - | - | 16009329, 25133174
HMR_8737 | sphinganine [cytosol] <-> sphinganine [endoplasmic reticulum] | several | - | - | -
SPHGNtn: Sphinganine Intracellular Transport | sphinganine [cytosol] <-> sphinganine [nucleus] | several | - | - | -
SPHGNtg: Sphinganine Intracellular Transport | sphinganine [cytosol] <-> sphinganine [Golgi apparatus] | several | - | - | -
C13856te: Assumed Passive Diffusion into Extracellular Space | 2-arachidonoylglycerol [cytosol] <-> 2-arachidonoylglycerol [extracellular] | several | - | - | 16808043, 25817877
CE2049te: Transport (ATP-Dependent) into Extracellular Space | 12,13-hydroxyoctadec-9(z)-enoate [cytosol] + ATP [cytosol] + H2O [cytosol] -> ADP [cytosol] + H+ [cytosol] + Pi [cytosol] + 12,13-hydroxyoctadec-9(z)-enoate [extracellular] | several | - | - | 9831619, 5555776, 23104810
CE2047te: Transport (ATP-Dependent) into Extracellular Space | 9,10-hydroxyoctadec-12(Z)-enoate [cytosol] + ATP [cytosol] + H2O [cytosol] -> ADP [cytosol] + H+ [cytosol] + Pi [cytosol] + 9,10-hydroxyoctadec-12(Z)-enoate [extracellular] | several | - | - | 9831619, 5555776, 23104810
FDPte: Transport to Extracellular Space | fructose-1,6-bisphosphate [cytosol] <-> fructose-1,6-bisphosphate [extracellular] | several | - | - | -
COKEte: Transport of Cocaine | cocaine [extracellular] <-> cocaine [cytosol] | several | - | - | -
COKEtr: Transport of Cocaine, Endoplasmic Reticulum | cocaine [cytosol] <-> cocaine [endoplasmic reticulum] | several | - | - | -
5A2OPNTNtx: Transport of 5-Amino-2-Oxopentanoic Acid, Peroxisome | 5-amino-2-oxopentanoic acid [peroxisome] <-> 5-amino-2-oxopentanoic acid [cytosol] | several | - | - | -
5A2OPNTNte: Transport of 5-Amino-2-Oxopentanoic Acid, Extracellular | 5-amino-2-oxopentanoic acid [cytosol] <-> 5-amino-2-oxopentanoic acid [extracellular] | several | - | - | -
LANOSTtr: Transport of Lanosterol, Endoplasmic Reticulum | lanosterol [endoplasmic reticulum] -> lanosterol [cytosol] | several | - | - | -
LANOSTte: Transport of Lanosterol | lanosterol [cytosol] -> lanosterol [extracellular] | several | - | - | 10998465
DOPA4SFt: Dopamine 4-0-Sulfate Transport (Diffusion) | Dopamine 4-O-Sulphate [cytosol] -> Dopamine 4-O-Sulphate [extracellular] | several | - | - | 23826355
DOPA4GLCURt: Dopamine 4-O-Glucuronide Transport | ATP [cytosol] + H2O [cytosol] + Dopamine-4-O-Glucuronide [cytosol] -> ADP [cytosol] + H+ [cytosol] + Pi [cytosol] + Dopamine-4-O-Glucuronide [extracellular] | several | 3.6.3.44 | ABCC1 | -
DOPA3GLCURt: Dopamine 3-O-Glucuronide Transport | ATP [cytosol] + H2O [cytosol] + Dopamine-3-O-Glucuronide [cytosol] -> ADP [cytosol] + H+ [cytosol] + Pi [cytosol] + Dopamine-3-O-Glucuronide [extracellular] | several | 3.6.3.44 | ABCC1 | 8640791
CE5026t: Transport of 5-S-Glutathionyl-L-Dopa | 5-S-glutathionyl-L-dopa [cytosol] + ATP [cytosol] + H2O [cytosol] -> ADP [cytosol] + H+ [cytosol] + Pi [cytosol] + 5-S-glutathionyl-L-dopa [extracellular] | several | 3.6.3.44 | ABCC1 or RALBP1 | 9164836
CE1261t: Transport of 5-S-Cysteinyldopa | 5-S-cysteinyldopa [cytosol] <-> 5-S-cysteinyldopa [extracellular] | several | - | - | -
4GLU56DIHDINDt: Transport of 4-S-Glutathionyl-5, 6-Dihydroxyindoline | ATP [cytosol] + H2O [cytosol] + 4-S-Glutathionyl-5,6-Dihydroxyindoline [cytosol] -> ADP [cytosol] + H+ [cytosol] + Pi [cytosol] + 4-S-Glutathionyl-5,6-Dihydroxyindoline [extracellular] | several | - | - | -
5CYSDOPAt: Transport of 5-S-Cysteinyldopamine | 5-S-Cysteinyldopamine [cytosol] <-> 5-S-Cysteinyldopamine [extracellular] | several | - | - | -
CE5025t: Transport of 5-S-Glutathionyl-Dopamine | 5-S-glutathionyl-dopamine [cytosol] + ATP [cytosol] + H2O [cytosol] -> ADP [cytosol] + H+ [cytosol] + Pi [cytosol] + 5-S-glutathionyl-dopamine [extracellular] | several | 3.6.3.44 | ABCC1 or RALBP1 | -
CE2172t: Transport of 6, 7-Dihydroxy-1, 2, 3, 4-Tetrahydroisoquinoline | 6,7-dihydroxy-1,2,3,4-tetrahydroisoquinoline [cytosol] <-> 6,7-dihydroxy-1,2,3,4-tetrahydroisoquinoline [extracellular] | several | - | - | 8420138
CE5629t: Transport of 6, 7-Dihydroxy-1, 2, 3, 4-Tetrahydroisoquinoline | 1,2-dehydrosalsolinol [cytosol] <-> 1,2-dehydrosalsolinol [extracellular] | several | - | - | 8420138
GA1tl: Ganglioside Ga1 (Asialo Gm1) Endocytosis | GA1 [extracellular] -> GA1 [lysosome] | several | - | - | -
GM1Atl: Ganglioside Gm1A Endocytosis | GM1alpha [extracellular] -> GM1alpha [lysosome] | several | - | - | -
GM2Atl: Ganglioside Gm2A Endocytosis | GM2alpha [extracellular] -> GM2alpha [lysosome] | several | - | - | -
GALGLUSIDEtg2: Lactosylceramide Endocytosis | Galactosyl Glucosyl Ceramide [extracellular] -> Galactosyl Glucosyl Ceramide [Golgi apparatus] | several | - | - | -
GALGLUSIDEtl2: Lactosylceramide Endocytosis | Galactosyl Glucosyl Ceramide [extracellular] -> Galactosyl Glucosyl Ceramide [lysosome] | several | - | - | -
GD3tg: Ganglioside Gd3 Endocytosis | GD3 [extracellular] -> GD3 [Golgi apparatus] | several | - | - | -
GD3tl: Ganglioside Gd3 Endocytosis | GD3 [extracellular] -> GD3 [lysosome] | several | - | - | -
GD3tlc: Transport of Gd3, Lysosomal | GD3 [lysosome] -> GD3 [cytosol] | several | - | - | -
GD3tm: Transport of Gd3, Mitochondrial | GD3 [cytosol] -> GD3 [mitochondria] | several | - | - | -